Organism: Ananas comosus
Source: PineappleCyc enzyme list, placed on PMN pathways by enzyme name (computationally predicted pathway/genome database)

Steps:
1. GMP + H2O => guanosine + phosphate (EC 3.1.3.5)
   no enzyme is linked to this step in the database
2. H+ + H2O + guanosine => ammonium + xanthosine (EC 3.5.4.15)
   no enzyme is linked to this step in the database
3. xanthosine + H2O => D-ribofuranose + xanthine (EC 3.2.2.1)
   no enzyme is linked to this step in the database
4. xanthine + NAD+ + H2O <=> urate + NADH + H+ (EC 1.17.1.4)
   enzyme: xanthine:NAD+ oxidoreductase, encoded by Aco012270, Aco012267

Genes (2): Aco012270, Aco012267

This is the pathway guanosine nucleotides degradation I

Identifier: PWY-6607
Pathway class: Guanosine Nucleotide Degradation
Part of: superpathway of guanosine nucleotides degradation (plants)
Evidence in the reference record: computational

Summary (from the reference record of this pathway):
General Background The distinction between nucleoside degradation and salvage is not always straight forward. A general rule is that degradation pathways start with the nucleotide forms and convert them to simpler forms, eventually leading to complete mineralization, while salvage pathways start with either the nucleoside or the free base form, and convert those to the nucleotide forms. Nucleotide recycling is achieved by a combination of both types - a nucleotide is partially degraded via a degradation pathway, but the products are shuttled into a salvage pathway rather then towrds complete mineralization. About This Pathway In most plants, purine nucleotides are completely degraded to CO2 and ammonia via the ureides S-allantoin and allantoate. This degradation proceeds via the intermediates xanthine and urate. The initial step of GMP degradation in this pathway is the conversion of GMP to guanosine, which is degraded to xanthine via xanthosine. A different route from guanosine to xanthine is described in pathway guanosine nucleotides degradation II. Studies in tea leaves and cultured Catharanthus roseus cells showed that guanosine deaminase activity was much higher than that of guanine deaminase, indicating that degradation of GMP via the pathway depicted here is likely to be the major route in this plant. However, the guanosine deaminase enzymatic activity has not been reported from other sources. Regardless of the exact steps leading to its formation, xanthine is converted to urate by xanthine dehydrogenase [PMID 14726515], and the latter is converted to S-allantoin as described in urate degradation to allantoin.
